Sesquiterpenoid and triterpenoid biosynthesis in Collimonas fungivorans (strain Ter331)
Subsystem of Path2Models BMID000000142025, a genome-scale metabolic model of Collimonas fungivorans (strain Ter331). It holds 1 reaction.
The model assigns no subsystems; reactions are grouped by the KEGG pathway of their KEGG reaction, so a group may be only a fragment of its pathway. Arrows are two-way because the pipeline did not curate directions.

1. 2-trans,6-trans-farnesol:NADP+ 1-oxidoreductase (MNXR7098_i), EC 1.1.1.216
   H(+) + (2E,6E)-farnesal + NADPH <-> (2E,6E)-farnesol + NADP(+)  (intracellular)